A KEGG organism pathway
Organism: Promicromonospora sp. Populi (Prokaryotes > Bacteria > Actinomycetota > Promicromonospora)
Derived from the reference map by orthology, which does not show that the pathway is active here.
Only part of this genome's gene assignments is listed here.

## Reactions
- Digalactosylceramide => Galactosylceramide. Digalactosylceramide + H2O <=> Galactosylceramide + D-Galactose (R04019, EC 3.2.1.22). Catalysed by alpha-galactosidase: AB1046_06000, AB1046_09780.
- alpha-D-Galactosyl-(1->4)-beta-D-galactosyl-(1->4)-beta-D-glucosyl-(1<->1)-ceramide => Lactosylceramide. alpha-D-Galactosyl-(1->4)-beta-D-galactosyl-(1->4)-beta-D-glucosyl-(1<->1)-ceramide + H2O <=> D-Galactose + Lactosylceramide (R03618, EC 3.2.1.22). Catalysed by alpha-galactosidase: AB1046_06000, AB1046_09780.

This pathway is Sphingolipid metabolism - Promicromonospora sp. Populi.
KEGG pathway prou00600
Class: Metabolism > Lipid metabolism
